# Phytohormone action > signalling peptides > CRP (cysteine-rich-peptide) category > STIG1-peptide activity

Organism: Citrus clementina
Source: MapMan bin assignment (PLAZA 5.0)

Phytohormone action > signalling peptides > CRP (cysteine-rich-peptide) category > STIG1-peptide activity > STIG1/GRI-precursor polypeptide (9):
LOC18055209, Ciclev10018080m.g, Ciclev10017994m.g, Ciclev10017961m.g, Ciclev10010548m.g, LOC18053700, LOC18055211, Ciclev10010319m.g, Ciclev10023606m.g

Identifier: 11.10.2.2
Parent bin: Phytohormone action > signalling peptides > CRP (cysteine-rich-peptide) category
Child terms with annotated genes: Phytohormone action > signalling peptides > CRP (cysteine-rich-peptide) category > STIG1-peptide activity > STIG1/GRI-precursor polypeptide (9)
